Protein homeostasis > proteolysis > serine-type peptidase activities > chloroplast Clp-type protease complex > non-proteolytic core component ClpR
Spirodela polyrhiza, MapMan bin assignment (MapMan store resource 545)

Identifier: 19.4.2.9.2
Parent bin: Protein homeostasis > proteolysis > serine-type peptidase activities > chloroplast Clp-type protease complex

Genes assigned to this bin (2):
- spipo22g0012800
- spipo3g0105000
